Protein glycosylation in Aspergillus coremiiformis

Class: Protein modification. Proteins placed by automatic annotation (unreviewed entries).

Member: UDP-N-acetylglucosamine--dolichyl-phosphate N-acetylglucosaminephosphotransferase (EC 2.7.8.15). Genes: BDV28DRAFT_137955 (A0A5N6Z077)
  a di-trans,poly-cis-dolichyl phosphate + UDP-N-acetyl-alpha-D-glucosamine = an N-acetyl-alpha-D-glucosaminyl-diphospho-di-trans,poly-cis-dolichol + UMP [RHEA:13289]
Member: dolichyldiphosphatase (EC 3.6.1.43). Genes: BDV28DRAFT_71507 (A0A5N6ZBH6)
  a di-trans,poly-cis-dolichyl diphosphate + H2O = a di-trans,poly-cis-dolichyl phosphate + phosphate + H(+) [RHEA:14385]
Member: dolichyl-phosphate-mannose--protein mannosyltransferase (EC 2.4.1.109). Genes: BDV28DRAFT_109862 (A0A5N6YSN1)
  a di-trans,poly-cis-dolichyl beta-D-mannosyl phosphate + L-seryl-[protein] = 3-O-(alpha-D-mannosyl)-L-seryl-[protein] + a di-trans,poly-cis-dolichyl phosphate + H(+) [RHEA:17377]
  a di-trans,poly-cis-dolichyl beta-D-mannosyl phosphate + L-threonyl-[protein] = 3-O-(alpha-D-mannosyl)-L-threonyl-[protein] + a di-trans,poly-cis-dolichyl phosphate + H(+) [RHEA:53396]
Member: dolichyl-phosphate beta-D-mannosyltransferase (EC 2.4.1.83). Genes: BDV28DRAFT_133403 (A0A5N6Z6M6)
  a di-trans,poly-cis-dolichyl phosphate + GDP-alpha-D-mannose = a di-trans,poly-cis-dolichyl beta-D-mannosyl phosphate + GDP [RHEA:21184]
Member: dolichyl-diphosphooligosaccharide--protein glycotransferase (EC 2.4.99.18). Genes: BDV28DRAFT_23839 (A0A5N6Z0R2)
  a di-trans,poly-cis-dolichyl diphosphooligosaccharide + L-asparaginyl-[protein] = N(4)-(oligosaccharide-(1->4)-N-acetyl-beta-D-glucosaminyl-(1->4)-N-acetyl-beta-D-glucosaminyl)-L-asparaginyl-[protein] + a di-trans,poly-cis-dolichyl diphosphate + H(+) [RHEA:22980]
Member: GDP-Man:Man1GlcNAc2-PP-dolichol alpha-1,3-mannosyltransferase (EC 2.4.1.132); GDP-Man:Man2GlcNAc2-PP-dolichol alpha-1,6-mannosyltransferase (EC 2.4.1.257). Genes: BDV28DRAFT_163375 (A0A5N6YXA5)
  a beta-D-Man-(1->4)-beta-D-GlcNAc-(1->4)-alpha-D-GlcNAc-diphospho-di-trans,poly-cis-dolichol + GDP-alpha-D-mannose = an alpha-D-Man-(1->3)-beta-D-Man-(1->4)-beta-D-GlcNAc-(1->4)-alpha-D-GlcNAc-diphospho-di-trans,poly-cis-dolichol + GDP + H(+) [RHEA:29515]
  an alpha-D-Man-(1->3)-beta-D-Man-(1->4)-beta-D-GlcNAc-(1->4)-alpha-D-GlcNAc-diphospho-di-trans,poly-cis-dolichol + GDP-alpha-D-mannose = an alpha-D-Man-(1->3)-[alpha-D-Man-(1->6)]-beta-D-Man-(1->4)-beta-D-GlcNAc-(1->4)-alpha-D-GlcNAc-diphospho-di-trans,poly-cis-dolichol + GDP + H(+) [RHEA:29519]
Member: GDP-Man:Man3GlcNAc2-PP-dolichol alpha-1,2-mannosyltransferase (EC 2.4.1.131). Genes: BDV28DRAFT_138036 (A0A5N6Z006)
  an alpha-D-Man-(1->3)-[alpha-D-Man-(1->6)]-beta-D-Man-(1->4)-beta-D-GlcNAc-(1->4)-alpha-D-GlcNAc-diphospho-di-trans,poly-cis-dolichol + 2 GDP-alpha-D-mannose = an alpha-D-Man-(1->2)-alpha-D-Man-(1->2)-alpha-D-Man-(1->3)-[alpha-D-Man-(1->6)]-beta-D-Man-(1->4)-beta-D-GlcNAc-(1->4)-alpha-D-GlcNAc-diphospho-di-trans,poly-cis-dolichol + 2 GDP + 2 H(+) [RHEA:29523]
Member: dolichyl-P-Man:Man5GlcNAc2-PP-dolichol alpha-1,3-mannosyltransferase (EC 2.4.1.258). Genes: BDV28DRAFT_152595 (A0A5N6YTC8)
  an alpha-D-Man-(1->2)-alpha-D-Man-(1->2)-alpha-D-Man-(1->3)-[alpha-D-Man-(1->6)]-beta-D-Man-(1->4)-beta-D-GlcNAc-(1->4)-alpha-D-GlcNAc-diphospho-di-trans,poly-cis-dolichol + a di-trans,poly-cis-dolichyl beta-D-mannosyl phosphate = an alpha-D-Man-(1->2)-alpha-D-Man-(1->2)-alpha-D-Man-(1->3)-[alpha-D-Man-(1->3)-alpha-D-Man-(1->6)]-beta-D-Man-(1->4)-beta-D-GlcNAc-(1->4)-alpha-D-GlcNAc-diphospho-di-trans,poly-cis-dolichol + a di-trans,poly-cis-dolichyl phosphate + H(+) [RHEA:29527]
Member: dolichyl-P-Man:Man7GlcNAc2-PP-dolichol alpha-1,6-mannosyltransferase (EC 2.4.1.260). Genes: BDV28DRAFT_136085 (A0A5N6Z2M0)
  an alpha-D-Man-(1->2)-alpha-D-Man-(1->2)-alpha-D-Man-(1->3)-[alpha-D-Man-(1->2)-alpha-D-Man-(1->3)-alpha-D-Man-(1->6)]-beta-D-Man-(1->4)-beta-D-GlcNAc-(1->4)-alpha-D-GlcNAc-diphospho-di-trans,poly-cis-dolichol + a di-trans,poly-cis-dolichyl beta-D-mannosyl phosphate = an alpha-D-Man-(1->2)-alpha-D-Man-(1->2)-alpha-D-Man-(1->3)-[alpha-D-Man-(1->2)-alpha-D-Man-(1->3)-[alpha-D-Man-(1->6)]-alpha-D-Man-(1->6)]-beta-D-Man-(1->4)-beta-D-GlcNAc-(1->4)-alpha-D-GlcNAc-diphospho-di-trans,poly-cis-dolichol + a di-trans,poly-cis-dolichyl phosphate + H(+) [RHEA:29535]
Member: dolichyl-P-Glc:Glc2Man9GlcNAc2-PP-dolichol alpha-1,2-glucosyltransferase (EC 2.4.1.256). Genes: BDV28DRAFT_164600 (A0A5N6ZB53)
  an alpha-D-Glc-(1->3)-alpha-D-Glc-(1->3)-alpha-D-Man-(1->2)-alpha-D-Man-(1->2)-alpha-D-Man-(1->3)-[alpha-D-Man-(1->2)-alpha-D-Man-(1->3)-[alpha-D-Man-(1->2)-alpha-D-Man-(1->6)]-alpha-D-Man-(1->6)]-beta-D-Man-(1->4)-beta-D-GlcNAc-(1->4)-alpha-D-GlcNAc-diphospho-di-trans,poly-cis-dolichol + a di-trans,poly-cis-dolichyl beta-D-glucosyl phosphate = a alpha-D-Glc-(1->2)-alpha-D-Glc-(1->3)-alpha-D-Glc-(1->3)-alpha-D-Man-(1->2)-alpha-D-Man-(1->2)-alpha-D-Man-(1->3)-[alpha-D-Man-(1->2)-alpha-D-Man-(1->3)-[alpha-D-Man-(1->2)-alpha-D-Man-(1->6)]-alpha-D-Man-(1->6)]-beta-D-Man-(1->4)-beta-D-GlcNAc-(1->4)-alpha-D-GlcNAc-diphospho-di-trans,poly-cis-dolichol + a di-trans,poly-cis-dolichyl phosphate + H(+) [RHEA:29543]
Member: dolichyl-P-Glc:Glc1Man9GlcNAc2-PP-dolichol alpha-1,3-glucosyltransferase (EC 2.4.1.265). Genes: BDV28DRAFT_129410 (A0A5N6ZGL0)
  an alpha-D-Glc-(1->3)-alpha-D-Man-(1->2)-alpha-D-Man-(1->2)-alpha-D-Man-(1->3)-[alpha-D-Man-(1->2)-alpha-D-Man-(1->3)-[alpha-D-Man-(1->2)-alpha-D-Man-(1->6)]-alpha-D-Man-(1->6)]-beta-D-Man-(1->4)-beta-D-GlcNAc-(1->4)-alpha-D-GlcNAc-diphospho-di-trans,poly-cis-dolichol + a di-trans,poly-cis-dolichyl beta-D-glucosyl phosphate = an alpha-D-Glc-(1->3)-alpha-D-Glc-(1->3)-alpha-D-Man-(1->2)-alpha-D-Man-(1->2)-alpha-D-Man-(1->3)-[alpha-D-Man-(1->2)-alpha-D-Man-(1->3)-[alpha-D-Man-(1->2)-alpha-D-Man-(1->6)]-alpha-D-Man-(1->6)]-beta-D-Man-(1->4)-beta-D-GlcNAc-(1->4)-alpha-D-GlcNAc-diphospho-di-trans,poly-cis-dolichol + a di-trans,poly-cis-dolichyl phosphate + H(+) [RHEA:31307]
Member: ditrans,polycis-polyprenyl diphosphate synthase [(2E,6E)-farnesyl diphosphate specific] (EC 2.5.1.87). Genes: BDV28DRAFT_125654 (A0A5N6YSY4)
  n isopentenyl diphosphate + (2E,6E)-farnesyl diphosphate = a di-trans,poly-cis-polyprenyl diphosphate + n diphosphate [RHEA:53008]
Member: dolichyl-phosphate-mannose--protein mannosyltransferase (EC 2.4.1.109). Genes: BDV28DRAFT_18943 (A0A5N6Z243), BDV28DRAFT_386 (A0A5N6ZJG2)
  a di-trans,poly-cis-dolichyl beta-D-mannosyl phosphate + L-threonyl-[protein] = 3-O-(alpha-D-mannosyl)-L-threonyl-[protein] + a di-trans,poly-cis-dolichyl phosphate + H(+) [RHEA:53396]
  a di-trans,poly-cis-dolichyl beta-D-mannosyl phosphate + L-seryl-[protein] = 3-O-(alpha-D-mannosyl)-L-seryl-[protein] + a di-trans,poly-cis-dolichyl phosphate + H(+) [RHEA:17377]
Member: mannosyl-oligosaccharide 1,2-alpha-mannosidase (EC 3.2.1.113). Genes: BDV28DRAFT_100785 (A0A5N6ZA82), BDV28DRAFT_100819 (A0A5N6ZAK3)
  N(4)-(alpha-D-Man-(1->2)-alpha-D-Man-(1->2)-alpha-D-Man-(1->3)-[alpha-D-Man-(1->2)-alpha-D-Man-(1->3)-[alpha-D-Man-(1->2)-alpha-D-Man-(1->6)]-alpha-D-Man-(1->6)]-beta-D-Man-(1->4)-beta-D-GlcNAc-(1->4)-beta-D-GlcNAc)-L-asparaginyl-[protein] (N-glucan mannose isomer 9A1,2,3B1,2,3) + 4 H2O = N(4)-(alpha-D-Man-(1->3)-[alpha-D-Man-(1->3)-[alpha-D-Man-(1->6)]-alpha-D-Man-(1->6)]-beta-D-Man-(1->4)-beta-D-GlcNAc-(1->4)-beta-D-GlcNAc)-L-asparaginyl-[protein] (N-glucan mannose isomer 5A1,2) + 4 beta-D-mannose [RHEA:56008]
  N(4)-(alpha-D-Man-(1->2)-alpha-D-Man-(1->2)-alpha-D-Man-(1->3)-[alpha-D-Man-(1->3)-[alpha-D-Man-(1->2)-alpha-D-Man-(1->6)]-alpha-D-Man-(1->6)]-beta-D-Man-(1->4)-beta-D-GlcNAc-(1->4)-beta-D-GlcNAc)-L-asparaginyl-[protein] (N-glucan mannose isomer 8A1,2,3B1,3) + 3 H2O = N(4)-(alpha-D-Man-(1->3)-[alpha-D-Man-(1->3)-[alpha-D-Man-(1->6)]-alpha-D-Man-(1->6)]-beta-D-Man-(1->4)-beta-D-GlcNAc-(1->4)-beta-D-GlcNAc)-L-asparaginyl-[protein] (N-glucan mannose isomer 5A1,2) + 3 beta-D-mannose [RHEA:56028]
Member: mannosyl-oligosaccharide 1,2-alpha-mannosidase (EC 3.2.1.113). Genes: BDV28DRAFT_90327 (A0A5N6YV02)
  N(4)-(alpha-D-Man-(1->2)-alpha-D-Man-(1->2)-alpha-D-Man-(1->3)-[alpha-D-Man-(1->3)-[alpha-D-Man-(1->2)-alpha-D-Man-(1->6)]-alpha-D-Man-(1->6)]-beta-D-Man-(1->4)-beta-D-GlcNAc-(1->4)-beta-D-GlcNAc)-L-asparaginyl-[protein] (N-glucan mannose isomer 8A1,2,3B1,3) + 3 H2O = N(4)-(alpha-D-Man-(1->3)-[alpha-D-Man-(1->3)-[alpha-D-Man-(1->6)]-alpha-D-Man-(1->6)]-beta-D-Man-(1->4)-beta-D-GlcNAc-(1->4)-beta-D-GlcNAc)-L-asparaginyl-[protein] (N-glucan mannose isomer 5A1,2) + 3 beta-D-mannose [RHEA:56028]
  N(4)-(alpha-D-Man-(1->2)-alpha-D-Man-(1->2)-alpha-D-Man-(1->3)-[alpha-D-Man-(1->2)-alpha-D-Man-(1->3)-[alpha-D-Man-(1->2)-alpha-D-Man-(1->6)]-alpha-D-Man-(1->6)]-beta-D-Man-(1->4)-beta-D-GlcNAc-(1->4)-beta-D-GlcNAc)-L-asparaginyl-[protein] (N-glucan mannose isomer 9A1,2,3B1,2,3) + 4 H2O = N(4)-(alpha-D-Man-(1->3)-[alpha-D-Man-(1->3)-[alpha-D-Man-(1->6)]-alpha-D-Man-(1->6)]-beta-D-Man-(1->4)-beta-D-GlcNAc-(1->4)-beta-D-GlcNAc)-L-asparaginyl-[protein] (N-glucan mannose isomer 5A1,2) + 4 beta-D-mannose [RHEA:56008]
Member: polyprenal reductase (EC 1.3.1.94). Genes: BDV28DRAFT_151954 (A0A5N6YWR1)
  a di-trans,poly-cis-dolichal + NADP(+) = a di-trans,poly-cis-polyprenal + NADPH + H(+) [RHEA:80727]
Other members. Genes: BDV28DRAFT_142924 (A0A5N6YT85), BDV28DRAFT_72877 (A0A5N6YTW6), BDV28DRAFT_61570 (A0A5N6YV79), BDV28DRAFT_140420 (A0A5N6YWI4), BDV28DRAFT_141893 (A0A5N6YXI0), BDV28DRAFT_139054 (A0A5N6YYH0), BDV28DRAFT_139199 (A0A5N6YZL8), BDV28DRAFT_136837 (A0A5N6Z296), BDV28DRAFT_133519 (A0A5N6Z6I9), BDV28DRAFT_134018 (A0A5N6ZAF1), BDV28DRAFT_129936 (A0A5N6ZBH3), BDV28DRAFT_126369 (A0A5N6ZGX8)
